# DNA damage response > nucleotide excision repair (NER) > global genome nucleotide excision repair (GG-NER) > multifunctional centrin (CEN1/2)

Organism: Lotus japonicus
Source: MapMan bin assignment (MapMan store resource 543)

Genes assigned to this bin (1):
- lotjagi2g1v0400700_lc

Identifier: 14.6.1.1
Parent bin: DNA damage response > nucleotide excision repair (NER) > global genome nucleotide excision repair (GG-NER)
